Regulon: Peaxi162Scf00029g00143 targets
Species: Petunia axillaris
Database: PlantRegMap
Method: promoter scan with the factor's binding motif, no further support

Genes with the motif in their promoter (340):
Peaxi162Scf00033g00415, Peaxi162Scf00134g00172, Peaxi162Scf00003g02037, Peaxi162Scf00363g00519, Peaxi162Scf00150g00917, Peaxi162Scf00471g00710, Peaxi162Scf00791g00313, Peaxi162Scf00656g00006, Peaxi162Scf00152g01342, Peaxi162Scf01327g00020, Peaxi162Scf00065g00077, Peaxi162Scf00286g00223, Peaxi162Scf00924g00031, Peaxi162Scf00546g00419, Peaxi162Scf00964g00164, Peaxi162Scf00924g00035, Peaxi162Scf00015g00937, Peaxi162Scf00195g00518, Peaxi162Scf00128g00930, Peaxi162Scf00941g00038, Peaxi162Scf00330g01110, Peaxi162Scf00180g00116, Peaxi162Scf00200g00039, Peaxi162Scf00030g00516, Peaxi162Scf00048g01819,
Peaxi162Scf01030g00013, Peaxi162Scf00016g03350, Peaxi162Scf01890g00023, Peaxi162Scf00120g00212, Peaxi162Scf00073g00129, Peaxi162Scf00207g01428, Peaxi162Scf00684g00121, Peaxi162Scf01081g00020, Peaxi162Scf00047g00731, Peaxi162Scf00094t00201, Peaxi162Scf01039g00028, Peaxi162Scf00047g01526, Peaxi162Scf00046g01211, Peaxi162Scf00038g01529, Peaxi162Scf00361g00062, Peaxi162Scf00134g00214, Peaxi162Scf00815g00353, Peaxi162Scf00337g00314, Peaxi162Scf00002g00111, Peaxi162Scf00263g00522, Peaxi162Scf01313g00230, Peaxi162Scf01195g00118, Peaxi162Scf00379g00092, Peaxi162Scf00562g00614, Peaxi162Scf00062g01420,
Peaxi162Scf00420g00513, Peaxi162Scf00104g00329, Peaxi162Scf00041g01015, Peaxi162Scf01481g00033, Peaxi162Scf00103g01310, Peaxi162Scf00041g00213, Peaxi162Scf00022g00145, Peaxi162Scf00002g01413, Peaxi162Scf00069g01722, Peaxi162Scf01064t00021, Peaxi162Scf00433g00096, Peaxi162Scf00016g01532, Peaxi162Scf00418g00110, Peaxi162Scf00041g00434, Peaxi162Scf00096g00062, Peaxi162Scf00207g01317, Peaxi162Scf00145g01214, Peaxi162Scf00351g00412, Peaxi162Scf00165g01842, Peaxi162Scf00241g00919, Peaxi162Scf00096g00157, Peaxi162Scf00362g00045, Peaxi162Scf08257g00003, Peaxi162Scf00228g00110, Peaxi162Scf00244g00112,
Peaxi162Scf00684g00122, Peaxi162Scf00069g01319, Peaxi162Scf00250g00016, Peaxi162Scf00116g00043, Peaxi162Scf00401g00324, Peaxi162Scf00064g01330, Peaxi162Scf00074g00819, Peaxi162Scf00023g00925, Peaxi162Scf00317g00020, Peaxi162Scf00955g00034, Peaxi162Scf00460g00022, Peaxi162Scf01475g00001, Peaxi162Scf00332g00749, Peaxi162Scf00201g00332, Peaxi162Scf00003g00429, Peaxi162Scf00329g00031, Peaxi162Scf00202g00068, Peaxi162Scf00517g00636, Peaxi162Scf00402g00934, Peaxi162Scf00177g00072, Peaxi162Scf00420g00613, Peaxi162Scf00066g00097, Peaxi162Scf00951g00215, Peaxi162Scf00019g00011, Peaxi162Scf01759g00004,
Peaxi162Scf00538g00127, Peaxi162Scf00016g01216, Peaxi162Scf00207g00328, Peaxi162Scf00105g00116, Peaxi162Scf00174g01015, Peaxi162Scf00025g00051, Peaxi162Scf01280g00024, Peaxi162Scf00428g00317, Peaxi162Scf00238g00032, Peaxi162Scf00566g00061, Peaxi162Scf00663g00010, Peaxi162Scf00597g00826, Peaxi162Scf01039g00230, Peaxi162Scf00067g00620, Peaxi162Scf00008t00451, Peaxi162Scf00475g00004, Peaxi162Scf00092g00152, Peaxi162Scf00102g01349, Peaxi162Scf00317g00022, Peaxi162Scf00211t00171, Peaxi162Scf00657g00058, Peaxi162Scf00155g01015, Peaxi162Scf00168g00921, Peaxi162Scf00141g01026, Peaxi162Scf00821g00112,
Peaxi162Scf00196g01022, Peaxi162Scf00024g02015, Peaxi162Scf00258g00519, Peaxi162Scf01604g00119, Peaxi162Scf00428g00114, Peaxi162Scf00064g01427, Peaxi162Scf00406g00094, Peaxi162Scf00022g00021, Peaxi162Scf00348g00051, Peaxi162Scf00423g00057, Peaxi162Scf00339g00086, Peaxi162Scf00047g01540, Peaxi162Scf00527g00037, Peaxi162Scf00384g00512, Peaxi162Scf00618g00748, Peaxi162Scf00290g00123, Peaxi162Scf00082g00016, Peaxi162Scf00011g01325, Peaxi162Scf00002g01321, Peaxi162Scf00002g01318, Peaxi162Scf00183g00814, Peaxi162Scf00485g00211, Peaxi162Scf00176g00093, Peaxi162Scf00029g00171, Peaxi162Scf01419g00122,
Peaxi162Scf00562g00052, Peaxi162Scf00007g00072, Peaxi162Scf00014g00287, Peaxi162Scf01343g00111, Peaxi162Scf00192g00613, Peaxi162Scf00342g00001, Peaxi162Scf00009g00632, Peaxi162Scf00713g00044, Peaxi162Scf00017g03268, Peaxi162Scf00934g00148, Peaxi162Scf01375g00012, Peaxi162Scf00284g00715, Peaxi162Scf00016g00025, Peaxi162Scf00119g00830, Peaxi162Scf00047g01123, Peaxi162Scf00004g03717, Peaxi162Scf01086g00149, Peaxi162Scf00855g00029, Peaxi162Scf00259g00513, Peaxi162Scf00987g00036, Peaxi162Scf00689g00005, Peaxi162Scf02295g00024, Peaxi162Scf00739g00322, Peaxi162Scf00739g00324, Peaxi162Scf00947g00016,
Peaxi162Scf01329g00003, Peaxi162Scf01149g00023, Peaxi162Scf00030g00224, Peaxi162Scf00365g00022, Peaxi162Scf00603g00014, Peaxi162Scf00027g00057, Peaxi162Scf00403g00615, Peaxi162Scf00309g00324, Peaxi162Scf00089g01021, Peaxi162Scf00643g00325, Peaxi162Scf00047g00128, Peaxi162Scf00916g00135, Peaxi162Scf00924g00034, Peaxi162Scf00066g02124, Peaxi162Scf00270g00089, Peaxi162Scf00245g01214, Peaxi162Scf00156g00102, Peaxi162Scf00897g00114, Peaxi162Scf00389g00420, Peaxi162Scf00052g00098, Peaxi162Scf00020g00728, Peaxi162Scf00069g00011, Peaxi162Scf00673g00434, Peaxi162Scf00062g01613, Peaxi162Scf00274g00859,
Peaxi162Scf00577g00006, Peaxi162Scf00692g00113, Peaxi162Scf00560g00513, Peaxi162Scf00620g00624, Peaxi162Scf00052g02011, Peaxi162Scf00299g10016, Peaxi162Scf01446g00005, Peaxi162Scf00363g00728, Peaxi162Scf00465g00051, Peaxi162Scf00016g00008, Peaxi162Scf00122g01720, Peaxi162Scf00444g00118, Peaxi162Scf00274g00846, Peaxi162Scf00203g00052, Peaxi162Scf00393g01011, Peaxi162Scf00853g00003, Peaxi162Scf00174g00813, Peaxi162Scf00667g00045, Peaxi162Scf00026t00181, Peaxi162Scf00242g01317, Peaxi162Scf00016g01146, Peaxi162Scf00461g00073, Peaxi162Scf00535g00526, Peaxi162Scf00218g00714, Peaxi162Scf00983g00022,
Peaxi162Scf00463g00328, Peaxi162Scf00002g01412, Peaxi162Scf00232g00023, Peaxi162Scf00096g00187, Peaxi162Scf02459g00002, Peaxi162Scf00091g01817, Peaxi162Scf00503g00419, Peaxi162Scf01112g00017, Peaxi162Scf00022g00144, Peaxi162Scf00983g00004, Peaxi162Scf01007g10016, Peaxi162Scf00997g00110, Peaxi162Scf00163g00105, Peaxi162Scf00066g00114, Peaxi162Scf00272g00023, Peaxi162Scf00647g00218, Peaxi162Scf00336g00087, Peaxi162Scf00047g02230, Peaxi162Scf01413g00019, Peaxi162Scf00201g00345, Peaxi162Scf00165g01848, Peaxi162Scf00207g01214, Peaxi162Scf00437g00320, Peaxi162Scf00859g00028, Peaxi162Scf00498g00025,
Peaxi162Scf00108g00173, Peaxi162Scf00013g00511, Peaxi162Scf03278g00003, Peaxi162Scf00163t00072, Peaxi162Scf00280g00008, Peaxi162Scf01600g00007, Peaxi162Scf00108t00071, Peaxi162Scf00075g01420, Peaxi162Scf00053g02612, Peaxi162Scf00951g00336, Peaxi162Scf00067g00163, Peaxi162Scf01141g00027, Peaxi162Scf00840g00115, Peaxi162Scf00112g00187, Peaxi162Scf00107g01314, Peaxi162Scf00097g00028, Peaxi162Scf00699g00015, Peaxi162Scf00028g00124, Peaxi162Scf03709g00004, Peaxi162Scf00740g00565, Peaxi162Scf00228g00736, Peaxi162Scf00021g02121, Peaxi162Scf00002g05210, Peaxi162Scf00637g00001, Peaxi162Scf00616g00418,
Peaxi162Scf00992g00312, Peaxi162Scf00066g02122, Peaxi162Scf00257g01626, Peaxi162Scf00858g00311, Peaxi162Scf00284g00818, Peaxi162Scf00616g00001, Peaxi162Scf00853g00004, Peaxi162Scf00266g00097, Peaxi162Scf00103g00097, Peaxi162Scf00516g00221, Peaxi162Scf00363g00033, Peaxi162Scf00403g00031, Peaxi162Scf00760g00213, Peaxi162Scf00348g00126, Peaxi162Scf00111g00222, Peaxi162Scf01238g00022, Peaxi162Scf00739g00321, Peaxi162Scf00004t00001, Peaxi162Scf00711g00011, Peaxi162Scf00128t00111, Peaxi162Scf01072g00049, Peaxi162Scf00407t00051, Peaxi162Scf00135g01424, Peaxi162Scf00655g00329, Peaxi162Scf01372g00049,
Peaxi162Scf00061g02912, Peaxi162Scf00092g01022, Peaxi162Scf00481g00619, Peaxi162Scf00362g00132, Peaxi162Scf00436g00120, Peaxi162Scf00069g02130, Peaxi162Scf00640g00018, Peaxi162Scf00160g00918, Peaxi162Scf00523g00112, Peaxi162Scf00924g00023, Peaxi162Scf00805g00021, Peaxi162Scf00550g00553, Peaxi162Scf01294g00240, Peaxi162Scf00519g00053, Peaxi162Scf00047g00116, Peaxi162Scf00377g00719, Peaxi162Scf00069g02023, Peaxi162Scf00816g00023, Peaxi162Scf01054g00032, Peaxi162Scf00924g00032, Peaxi162Scf00248g00311, Peaxi162Scf00299g00543, Peaxi162Scf00423g00318, Peaxi162Scf00160g00120, Peaxi162Scf00488g00064,
Peaxi162Scf00235t00041, Peaxi162Scf00098g00612, Peaxi162Scf00270g01116, Peaxi162Scf00036g02018, Peaxi162Scf00009g03412, Peaxi162Scf00149g00022, Peaxi162Scf00000g43014, Peaxi162Scf00128g00826, Peaxi162Scf00673g00001, Peaxi162Scf00216g00037, Peaxi162Scf01424g00013, Peaxi162Scf00844g00038, Peaxi162Scf00415g00520, Peaxi162Scf00038g02542, Peaxi162Scf00100g00025
